UDP-N-acetyl-alpha-D-glucosamine biosynthesis in Methyloprofundus sedimenti

Class: Nucleotide-sugar biosynthesis. Proteins placed by automatic annotation (unreviewed entries).

Sub-pathway: UDP-N-acetyl-alpha-D-glucosamine from N-acetyl-alpha-D-glucosamine 1-phosphate
Step 1 of 1: UDP-N-acetylglucosamine diphosphorylase (EC 2.7.7.23); glucosamine-1-phosphate N-acetyltransferase (EC 2.3.1.157). Genes: glmU (AU255_01805, A0A1V8M599)
  N-acetyl-alpha-D-glucosamine 1-phosphate + UTP + H(+) = UDP-N-acetyl-alpha-D-glucosamine + diphosphate [RHEA:13509]
  alpha-D-glucosamine 1-phosphate + acetyl-CoA = N-acetyl-alpha-D-glucosamine 1-phosphate + CoA + H(+) [RHEA:13725]
